Organism: Rhizopus stolonifer. Proteins placed by automatic annotation (unreviewed entries).

Sub-pathway: succinate from succinyl-CoA (ligase route)
Step 1 of 1: succinate--CoA ligase (ADP-forming) (EC 6.2.1.5). Genes: CU098_008127 (A0A367J411)
  succinate + ATP + CoA = succinyl-CoA + ADP + phosphate [RHEA:17661]

Sub-pathway: fumarate from succinate (eukaryal route)
Step 1 of 1: succinate dehydrogenase (EC 1.3.5.1). Genes: SDH1 (CU098_007051, A0A367JCE4), SDH2_1 (CU098_008062, A0A367KM12), CU098_001245 (A0A367KRW8), SDH2_2 (CU098_013371, A0A367KWI4)
  a quinone + succinate = fumarate + a quinol [RHEA:40523]

Pathway: tricarboxylic acid cycle (carbohydrate metabolism) in Rhizopus stolonifer.
